Glycerophospholipid metabolism in Acinetobacter celticus

Class: Membrane lipid metabolism. Proteins placed by automatic annotation (unreviewed entries).

Member: glycerol-3-phosphate dehydrogenase [NAD(P)(+)] (EC 1.1.1.94); glycerol-3-phosphate dehydrogenase (NAD(+)) (EC 1.1.1.8). Genes: gpsA (BBP83_06285, A0A1C3CW95)
  sn-glycerol 3-phosphate + NAD(+) = dihydroxyacetone phosphate + NADH + H(+) [RHEA:11092]
  sn-glycerol 3-phosphate + NADP(+) = dihydroxyacetone phosphate + NADPH + H(+) [RHEA:11096]
